Pyridoxine 5'-phosphate biosynthesis in Altericroceibacterium indicum

Class: Cofactor biosynthesis. Proteins placed by automatic annotation (unreviewed entries).

Sub-pathway: pyridoxine 5'-phosphate from D-erythrose 4-phosphate
Step 4 of 5: 4-hydroxythreonine-4-phosphate dehydrogenase (EC 1.1.1.262). Genes: pdxA (GRI39_03040, A0A845A6Y9)
  4-(phosphooxy)-L-threonine + NAD(+) = 3-amino-2-oxopropyl phosphate + CO2 + NADH [RHEA:32275]
Step 5 of 5: pyridoxine 5'-phosphate synthase (EC 2.6.99.2). Genes: pdxJ (GRI39_00305, A0A845A632)
  3-amino-2-oxopropyl phosphate + 1-deoxy-D-xylulose 5-phosphate = pyridoxine 5'-phosphate + phosphate + 2 H2O + H(+) [RHEA:15265]
